Organism: Arabidopsis halleri
Source: AhalleriCyc enzyme list, placed on PMN pathways by enzyme name (computationally predicted pathway/genome database)

Steps:
1. uridine + H2O => D-ribofuranose + uracil (EC 3.2.2.3)
   enzyme: uridine nucleosidase, encoded by Ah4G22980
   follows step 3
2. 5-phospho-α-D-ribose 1-diphosphate + uracil => diphosphate + UMP (EC 2.4.2.9)
   enzyme: uracil phosphoribosyltransferase, encoded by Ah7G14440, Ah5G06320, Ah5G05790, Ah7G41430, Ah5G24000, Ah1G54540
3. UMP + H2O => uridine + phosphate (EC 3.1.3.5)
   no enzyme is linked to this step in the database
   follows step 4
4. uridine + GTP => H+ + UMP + GDP (EC 2.7.1.48)
   no enzyme is linked to this step in the database

Genes (7): Ah4G22980, Ah7G14440, Ah5G06320, Ah5G05790, Ah7G41430, Ah5G24000, Ah1G54540

The pathway described above is: pyrimidine salvage pathway

Identifier: PWYQT-4445
Pathway class: Pyrimidine Nucleotide Biosynthesis
Linked pathways: 5-phospho-α-D-ribose 1-diphosphate -> PRPP biosynthesis; UMP -> UMP biosynthesis I

Summary (from the reference record of this pathway):
General background: Pyrimidine nucleotide are essential compounds required in a plethora of metabolic events that ensure normal growth, development and reproduction of plants [PMID 16669783]. As true for the nucleotides fabricated in the superpathway of purine nucleotides de novo biosynthesis I pyrimidines are produced in a energy consuming biosynthetic pathway (see UMP biosynthesis), hence plants have developed ways to recycle nucleosides and components in metabolic low-cost pathways such as in the pyrimidine salvage pathway (this pathway). It appears that a tight correlation exists in plants which connects pyrimidine de novo biosynthesis and salvage pathway in a coordinately regulated manner [PMID 15820655]. When cells are at rest the demand for nucleotides can be generally satisfied by reusing preformed nucleosides and bases through the corresponding salvage pathways. It has also been reported that in time of high requisition such as germination, pollen tube growth, flowering, and seed set the salvage pathway appears to be the preferred source for nucleotide production during the first few hours which only later on switches over to the de novo biosynthesis of pyrimidine nucleotides [PMID 14977572]. About the pathway: Uridine 5'-monophosphate (UMP) is the end product of the de novo biosynthesis. UMP can be recycled via two compounds involved in pyrimidine metabolism, i.e. the base uracil and the nucleoside uridine. Uracil is the only base that can be directly reused whereas pyrimidine nucleosides such as uridine and cytidine are restored to their corresponding nucleotides UMP and CMP, respectively [PMID 5075284]. The only enzyme that has been functionally characterized in the Arabidopsis pathway is the bi-functional uridine kinase/ uracil phosphoribosyltransferase (AtUK/UPRT1). The uridine kinase activity was found in the N-terminal region of the gene whereas the uracil phosphoribosyltransferase activity was located in the C-terminal region. The molecular function of UK, i.e. catalyzing the formation of uridine 5'-monophosphate (UMP) from uridine and adenine 5'-triphosphate (ATP) and UPRT, i.e. catalyzing the formation of UMP from uracil and phosphoribosyl-α-1-pyrophosphate (PRPP), respectively was confirmed in mutants and double mutants of E. coli [PMID 17143579]. It has been shown that certain enzymes involved in salvage pathways e.g. uracil phosphoribosyltransferase (UPRT) exist in small gene families in plants with the isoforms being differentially expressed either in the cytosol or plastids [PMID 15806101] [PMID 14593172]. The two other enzymes of the Arabidopsis pyrimidine salvage pathway, i.e. the pyrimidin specific 5'-nucleotidase (EC 3.1.3.5) and the uridine nucleosidase (EC 3.2.2.3) have not yet been cloned and remain to be characterized.
